Membrane Metabolism in Bordetella petrii DSM 12804
Subsystem of EMBL GEMs Bordetella petrii DSM 12804, a genome-scale metabolic model of Bordetella petrii DSM 12804. It holds 10 reactions and 1 gene.
The model file names no subsystems; reactions are grouped by the subsystem or pathway that their identifiers have in BiGG, VMH, KEGG or MetaCyc, so a group may be only a fragment of its pathway.

- 3 H+ + (S)-Methylmalonyl-CoA + 2 NADPH + Arachidic acid -> CO2 + CoA + H2O + 2 NADP+ + Methyl behenic acid in the cytosol. FASm220, encoded by WP_012249222.1.
- 3 H+ + (S)-Methylmalonyl-CoA + 2 NADPH + Methyl behenic acid -> CO2 + CoA + H2O + 2 NADP+ + Dimethyl lignoceric acid in the cytosol. FASm240, encoded by WP_012249222.1.
- 3 H+ + (S)-Methylmalonyl-CoA + 2 NADPH + Dimethyl lignoceric acid -> CO2 + CoA + H2O + 2 NADP+ + Tri-methyl hexacosanoate in the cytosol. FASm260, encoded by WP_012249222.1.
- 3 H+ + (S)-Methylmalonyl-CoA + 2 NADPH + Tri-methyl hexacosanoate -> CO2 + CoA + H2O + 2 NADP+ + Tetra-methyl octacosanoate in the cytosol. FASm280, encoded by WP_012249222.1.
- 2 H+ + 2 Tetra-methyl octacosanoate + Phthiocerol A -> 2 H2O + Phthiocerol dimycocerosate A (Mtb) in the cytosol. PDIMAS, no gene assigned.
- 5 L Glutamyl L alanine -> L-Alanine + 5-Oxoproline in the cytosol. GGLUCT2, no gene assigned.
- 14 H+ + 2 Malonyl-CoA + 2 (S)-Methylmalonyl-CoA + 10 NADPH + Eicosanoyl-ACP (n-C20:0) -> 2 CO2 + 4 CoA + 5 H2O + 10 NADP+ + Phthiocerol precursor bound ACP in the cytosol. PREPTHS, no gene assigned.
- H2O + Phthiocerol precursor bound ACP -> Acyl carrier protein + H+ + Phthiocerol precursor in the cytosol. PREPHACPH, no gene assigned.
- H+ + Phthiocerol precursor -> CO2 + Phthiodolone in the cytosol. PHTHDLS, no gene assigned.
- S-Adenosyl-L-methionine + NADPH + Phthiodolone -> S-Adenosyl-L-homocysteine + NADP+ + Phthiocerol A in the cytosol. PHTHS, no gene assigned.